Tetrahydrofolate biosynthesis in Corynebacterium jeikeium K411

Class: Cofactor biosynthesis. Proteins placed by automatic annotation (unreviewed entries).

Sub-pathway: 2-amino-4-hydroxy-6-hydroxymethyl-7,8-dihydropteridine diphosphate from 7,8-dihydroneopterin triphosphate
Step 3 of 4: dihydroneopterin aldolase (EC 4.1.2.25). Genes: folX (jk0281, Q4JXM4)
  7,8-dihydroneopterin = 6-hydroxymethyl-7,8-dihydropterin + glycolaldehyde [RHEA:10540]
Step 4 of 4: 2-amino-4-hydroxy-6-hydroxymethyldihydropteridine diphosphokinase (EC 2.7.6.3). Genes: folK (jk0282, Q4JXM3)
  6-hydroxymethyl-7,8-dihydropterin + ATP = (7,8-dihydropterin-6-yl)methyl diphosphate + AMP + H(+) [RHEA:11412]

Sub-pathway: 7,8-dihydrofolate from 2-amino-4-hydroxy-6-hydroxymethyl-7,8-dihydropteridine diphosphate and 4-aminobenzoate
Step 1 of 2: dihydropteroate synthase (EC 2.5.1.15). Genes: folP (jk0280, Q4JXM5)
  (7,8-dihydropterin-6-yl)methyl diphosphate + 4-aminobenzoate = 7,8-dihydropteroate + diphosphate [RHEA:19949]

Not placed at a step:
Other members. Genes: folA (jk0440, Q4JX60)
